Pathway: Exopolysaccharide biosynthesis - Pseudomonas brassicacearum subsp. brassicacearum NFM421
KEGG pathway pba00543
Organism: Pseudomonas brassicacearum subsp. brassicacearum NFM421 (Prokaryotes > Bacteria > other Gammaproteobacteria > Pseudomonas)
Projected from a reference pathway through KEGG orthologs, so not all of it need apply to this organism.
Class: Metabolism > Glycan biosynthesis and metabolism

## Genes
* PSEBR_a4591: Putative alginate biosynthesis protein (Glycosyltransferase) [K19290; EC 2.4.1.33]
* PSEBR_a4592: Putative alginate biosynthesis protein Alg44 [K19291; EC 2.4.1.33]
* PSEBR_a4598: Putative poly(beta-D-mannuronate) O-acetylase [K19294]
* PSEBR_a4599: Putative alginate biosynthesis protein AlgJ [K19295]
* PSEBR_a4600: Putative alginate biosynthesis protein AlgF [K19296]
* PSEBR_a4596: Putative alginate biosynthesis protein [K19293]
* PSEBR_a162: Putative biofilm PNAG synthesis protein [K11936; EC 2.4.1.-]
* PSEBR_a163: Putative biofilm PNAG synthesis protein [K11937]
* PSEBR_a2157: serine O-acetyltransferase [K00640; EC 2.3.1.30]
* PSEBR_a923: putative Serine O-acetyltransferase, (putative serine acetyltransferase) [K00640; EC 2.3.1.30]
